Organism: Streptomyces morookaense. Proteins placed by automatic annotation (unreviewed entries).

Sub-pathway: chorismate from D-erythrose 4-phosphate and phosphoenolpyruvate
Step 1 of 7: 3-deoxy-7-phosphoheptulonate synthase (EC 2.5.1.54). Genes: HG542_18865 (A0A7Y7B649), HG542_16350 (A0A7Y7E7R5)
  D-erythrose 4-phosphate + phosphoenolpyruvate + H2O = 7-phospho-2-dehydro-3-deoxy-D-arabino-heptonate + phosphate [RHEA:14717]
Step 2 of 7: 3-dehydroquinate synthase (EC 4.2.3.4). Genes: aroB (HG542_24210, A0A7Y7B834)
  7-phospho-2-dehydro-3-deoxy-D-arabino-heptonate = 3-dehydroquinate + phosphate [RHEA:21968]
Step 3 of 7: 3-dehydroquinate dehydratase (EC 4.2.1.10). Genes: aroQ (HG542_24215, A0A7Y7B816)
  3-dehydroquinate = 3-dehydroshikimate + H2O [RHEA:21096]
Step 5 of 7: shikimate kinase (EC 2.7.1.71). Genes: aroK (HG542_24205, A0A7Y7B817)
  shikimate + ATP = 3-phosphoshikimate + ADP + H(+) [RHEA:13121]
Step 6 of 7: 3-phosphoshikimate 1-carboxyvinyltransferase (EC 2.5.1.19). Genes: aroA (HG542_33780, A0A7Y7BBL3)
  3-phosphoshikimate + phosphoenolpyruvate = 5-O-(1-carboxyvinyl)-3-phosphoshikimate + phosphate [RHEA:21256]
Step 7 of 7: chorismate synthase (EC 4.2.3.5). Genes: aroC (HG542_24200, A0A7Y7B866)
  5-O-(1-carboxyvinyl)-3-phosphoshikimate = chorismate + phosphate [RHEA:21020]

Pathway: chorismate biosynthesis (metabolic intermediate biosynthesis) in Streptomyces morookaense.
